Cell cycle organisation > organellar DNA replication > RNA primer removal
Dioscorea dumetorum, MapMan bin assignment (PLAZA 5.0)

Identifier: 13.5.6
Parent bin: Cell cycle organisation > organellar DNA replication
Child terms with annotated genes: Cell cycle organisation > organellar DNA replication > RNA primer removal > plastidial RNA exonuclease (2); Cell cycle organisation > organellar DNA replication > RNA primer removal > mitochondrial RNA exonuclease (2)

Cell cycle organisation > organellar DNA replication > RNA primer removal > plastidial RNA exonuclease (2):
DDU556G1251, DDU498G0011

Cell cycle organisation > organellar DNA replication > RNA primer removal > mitochondrial RNA exonuclease (2):
- DDU407G0699
- DDU144G0013
